Pathway: IgSF CAM signaling - Lolium perenne (perennial ryegrass)
KEGG pathway lper04517
Organism: Lolium perenne (perennial ryegrass) (Eukaryotes > Plants > Monocots > Grass family)
Projected from a reference pathway through KEGG orthologs, so not all of it need apply to this organism.

Genes
  127323710: shaggy-related protein kinase kappa-like isoform X1 [K03083; EC 2.7.11.26]
  127296707: mitogen-activated protein kinase kinase 1 isoform X1 [K04368; EC 2.7.12.2]
  127306088: rac-like GTP-binding protein 3 [K04392]
  127308681: rac-like GTP-binding protein 6 [K04392]
  127327198: rac-like GTP-binding protein 2 isoform X1 [K04392]
  127342008: rac-like GTP-binding protein 1 [K04392]
  127345726: rac-like GTP-binding protein 5 [K04392]
  127295142: actin-related protein 2\/3 complex subunit 5A [K05754]
  127291774: actin-related protein 2\/3 complex subunit 4 [K05755]
  127321059: actin-related protein 2\/3 complex subunit 3 [K05756]
  127305349: actin-related protein 2\/3 complex subunit 1B isoform X1 [K05757]
  127335569: actin-related protein 2\/3 complex subunit 2B [K05758]
  127343155: actin-related protein 2\/3 complex subunit 2A [K05758]
  127301103: synovial sarcoma, X breakpoint 2 interacting protein [K06085]
  127344209: 3-phosphoinositide-dependent protein kinase 2-like isoform X1 [K06276; EC 2.7.11.1]
  127293576: tubulin beta-8 chain [K07375]
  127318345: uncharacterized protein [K10418]
  127326450: uncharacterized protein [K10418]
  127342310: uncharacterized protein [K10418]
  127323281: actin-related protein 2 isoform X1 [K17260]
  127307296: actin-related protein 3 isoform X2 [K18584]
  127314396: actin-related protein 3 [K18584]
